Oxidative phosphorylation in Plenodomus lingam JN3

Class: Energy metabolism. Proteins placed by automatic annotation (unreviewed entries).

Other members. Genes: LEMA_P072160.1 (E4ZKB3), LEMA_P004900.1 (E5AER4), LEMA_P047720.1 (E5R596)
